MapMan bin: RNA biosynthesis > RNA polymerase I-dependent transcription > transcription initiation factor (CCG/MEE12)
Species: Petunia axillaris
Database: MapMan bin assignment (PLAZA 5.0)
Identifier: 15.2.3
Parent bin: RNA biosynthesis > RNA polymerase I-dependent transcription

Genes assigned to this bin (3):
- Peaxi162Scf00342g00712
- Peaxi162Scf00342g00711
- Peaxi162Scf00217g00713
